Xam_Biomass&Xanthan(completed_mar15)_model (davidoctaviobotero/Xpm_metabolic_model): Arginine and proline metabolism
Organism: Xanthomonas phaseoli pv. manihotis str. CIO151
23 reactions and 33 genes.
The model file names no subsystems; reactions are grouped by the subsystem or pathway that their identifiers have in BiGG, VMH, KEGG or MetaCyc, so a group may be only a fragment of its pathway.

- 4-Aminobutanal + H2O + NAD+ → 4-Aminobutanoate + 2 H+ + NADH in the cytosol. Aminobutyraldehyde dehydrogenase (EC 1.2.1.-, 1.2.1.19, 1.2.1.3), encoded by (1185660.4.peg.4080 or 1185660.4.peg.911 or 1185660.4.peg.4079 or 1185660.4.peg.4081) or 1185660.4.peg.2630.
- 4-Aminobutanoate + Urea CH4N2O ⇌ 4 Guanidinobutanoate C5H11N3O2 + H2O in the cytosol. 4-Guanidinobutanoate amidinohydrolase (EC 3.5.3.7), encoded by 1185660.4.peg.664.
- N-Acetyl-L-glutamyl 5-phosphate + ADP C10H12N5O10P2 ⇌ N-Acetyl-L-glutamate + ATP C10H12N5O13P3 in the cytosol. Acetylglutamate kinase (EC 2.7.2.8), encoded by 1185660.4.peg.2004 or 1185660.4.peg.2004.
- Acetate + Ornithine ⇌ N2-Acetyl-L-ornithine + H2O in the cytosol. Acetylornithine deacetylase (EC 3.5.1.14, 3.5.1.16), encoded by 1185660.4.peg.2005 or 1185660.4.peg.3164.
- N-Acetyl-L-glutamate 5-semialdehyde + L-Glutamate ⇌ N2-Acetyl-L-ornithine + 2-Oxoglutarate in the cytosol. Acetylornithine transaminase (EC 2.6.1.11), encoded by 1185660.4.peg.2157 or 1185660.4.peg.3257.
- 2-Oxoglutarate + Ornithine ⇌ L-Glutamate 5-semialdehyde + L-Glutamate in the cytosol. Ornithine transaminase (EC 2.6.1.13), encoded by 1185660.4.peg.2157.
- Acetyl-CoA + L-Glutamate → N-Acetyl-L-glutamate + CoA + H+ in the cytosol. N-acetylglutamate synthase (EC 2.3.1.1), encoded by 1185660.4.peg.3151 or 1185660.4.peg.2286 or 1185660.4.peg.1448 or 1185660.4.peg.2003 or 1185660.4.peg.4127 or 1185660.4.peg.3346 or 1185660.4.peg.774.
- ATP C10H12N5O13P3 + L-Glutamate → ADP C10H12N5O10P2 + L-Glutamate 5-phosphate in the cytosol. Glutamate 5-kinase (EC 2.7.2.11), encoded by 1185660.4.peg.1999.
- L-Glutamate 5-phosphate + H+ + NADPH → L-Glutamate 5-semialdehyde + NADP+ + Phosphate in the cytosol. Glutamate-5-semialdehyde dehydrogenase, glyoxysome (EC 1.2.1.41), encoded by 1185660.4.peg.1998.
- L-Glutamate + H+ + NADH ⇌ 1-Pyrroline-5-carboxylate + 2 H2O + NAD+ in the cytosol. 1-pyrroline-5-carboxylate dehydrogenase (EC 1.2.1.88, 1.5.1.12), encoded by 1185660.4.peg.3682.
- NADP+ + L-Proline ⇌ 1-Pyrroline-5-carboxylate + 2 H+ + NADPH in the cytosol. Pyrroline-5-carboxylate reductase (EC 1.5.1.2), encoded by 1185660.4.peg.3138.
- 1-Pyrroline-5-carboxylate + 2 H+ + NADH ⇌ NAD+ + L-Proline in the cytosol. Pyrroline-5-carboxylate reductase(nadh) (EC 1.5.1.2, 1.5.99.8), encoded by 1185660.4.peg.3138.
- FAD + L-Proline ⇌ 1-Pyrroline-5-carboxylate + FADH2 in the cytosol. Proline dehydrogenase (EC 1.5.-.-, 1.5.99.8), encoded by 1185660.4.peg.3682.
- 2-Oxoglutarate + N2-Succinyl-L-ornithine ⇌ L-Glutamate + N2-Succinyl-L-glutamate 5-semialdehyde in the cytosol. Succinylornithine transaminase (EC 2.6.1.81), encoded by 1185660.4.peg.2157.
- S-Adenosyl-L-methionine + H+ → S-Adenosylmethioninamine + CO2 in the cytosol. Adenosylmethionine decarboxylase (EC 4.1.1.50), encoded by 1185660.4.peg.457.
- 4 Guanidinobutanamide C5H13N4O + H2O → 4 Guanidinobutanoate C5H11N3O2 + Ammonium in the cytosol. GUANIDINOBUTANAMIDE-NH3-RXN (EC 3.5.1.4), encoded by 1185660.4.peg.1978 or 1185660.4.peg.2410.
- N(omega)-(L-Arginino)succinate ⇌ L-Arginine + Fumarate in the cytosol. Argininosuccinate lyase (EC 4.3.2.1), encoded by 1185660.4.peg.2001.
- L-Arginine + H+ → Agmatine + CO2 in the cytosol. Arginine decarboxylase (EC 4.1.1.19), encoded by 1185660.4.peg.3803.
- AMP C10H12N5O7P + N(omega)-(L-Arginino)succinate + H+ + Diphosphate ⇌ L-Aspartate + ATP C10H12N5O13P3 + L-Citrulline in the cytosol. Argininosuccinate synthase (EC 6.3.4.5), encoded by 1185660.4.peg.2007.
- 2 ATP C10H12N5O13P3 + L-Glutamine + H2O + Bicarbonate → 2 ADP C10H12N5O10P2 + Carbamoyl phosphate + L-Glutamate + 2 H+ + Phosphate in the cytosol. Carbamoyl-phosphate synthase (glutamine-hydrolysing) (EC 6.3.5.5), encoded by 1185660.4.peg.1910 and 1185660.4.peg.1908.
- 5-Methylthioadenosine + Phosphate ⇌ 5-Methylthio-5-deoxy-D-ribose 1-phosphate + Adenine in the cytosol. 5  methylthioadenosine phosphorylase (EC 2.4.2.28), encoded by 1185660.4.peg.1568.
- 5-Methylthio-5-deoxy-D-ribose 1-phosphate ⇌ 5-Methylthio-5-deoxy-D-ribulose 1-phosphate in the cytosol. 5-methylthioribose-1-phosphate isomerase (EC 5.3.1.23), encoded by 1185660.4.peg.1492.
- H2O + NAD+ + Succinic semialdehyde → 2 H+ + NADH + Succinate in the cytosol. Succinate-semialdehyde dehydrogenase (NAD) (EC 1.2.1.16, 1.2.1.24), encoded by 1185660.4.peg.2099.